Dimethyl Sulfoxide Electron Transfer (SMP0460724)

Organism: Escherichia coli (strain SE11)
Category: Metabolite Pathway / Metabolic
Propagated by homology from SMP0001906

Summary
The pathway can start in various spots. First step in this case starts with NADH interacting with a menaquinone oxidoreductase resulting in the release of a NADH and a hydrogen Ion, at the same time in the inner membrane a menaquinone interacts with 2 electrons and 2 hydrogen ions thus releasing a menaquinol. This allows for 4 hydrogen ions to be transferred from the cytosol to the periplasmic space. The menaquinol then interacts with a dimethyl sulfoxide reductase resulting in the release of 2 hydrogen ion and 2 electrons. At the same time dimethyl sulfoxide and 2 hydrogen ions interact with the enzyme resulting in the release of a dimethyl sulfide and a water molecule, this reaction happening in the periplasmic space. The second set of reactions starts with a hydrogen interacting with a menaquinone oxidoreductase resulting in the release of two electrons being released into the inner membrane which then react with with 2 hydrogen ion and a menaquinone to produce a menaquinol. This menaquinol then reacts with a trimethylamine N-oxide reductase following the same steps as mentioned before. The third set of reactions starts with with formate interacting with a formate dehydrogenase-O resulting in a release of carbon dioxide and a hydrogen ion, this releases 2 electrons that interact with a menaquinone and two hydrogen ions. This releases a menaquinol which then reacts with a trimethylamine N-oxide reductase following the same steps as mentioned before

Compounds and other labels in the diagram
Carbon dioxide; Dimethylsulfide; Dimethyl sulfoxide; Electron; Formic acid; Hydrogen Ion; Menaquinol 8; menaquinone-8; NAD; NADH; NAD  H+; Thiosulfate; Water

References
PMID 7690854, PMID 8157582, PMID 9205837